RNA biosynthesis > RNA polymerase II-dependent transcription > RNA polymerase-II assembly and nuclear import > nuclear import factor (GPN2/QQT1)
Beta vulgaris, MapMan bin assignment (PLAZA 5.0)

Identifier: 15.3.1.4
Parent bin: RNA biosynthesis > RNA polymerase II-dependent transcription > RNA polymerase-II assembly and nuclear import

Genes assigned to this bin (1):
- EL10Ac1g02374
